Organism: Rasamsonia emersonii CBS 393.64. Proteins placed by automatic annotation (unreviewed entries).

Sub-pathway: D-xylulose 5-phosphate from L-arabinose (fungal route)
Step 4 of 5: D-xylulose reductase (EC 1.1.1.9). Genes: T310_5415 (A0A0F4YRS1), T310_3681 (A0A0F4YVM8)
  xylitol + NAD(+) = D-xylulose + NADH + H(+) [RHEA:20433]

Pathway: L-arabinose degradation via L-arabinitol (carbohydrate degradation) in Rasamsonia emersonii CBS 393.64.
